5-phospho-alpha-D-ribose 1-diphosphate biosynthesis in Vicugna pacos

Class: Metabolic intermediate biosynthesis. Proteins placed by automatic annotation (unreviewed entries).

Other members. Genes: PRPS1L1 (A0A6J0AVQ8)
